Adenosylcobalamin biosynthesis in Halorubrum trapanicum

Class: Cofactor biosynthesis. Proteins placed by automatic annotation (unreviewed entries).

Sub-pathway: cob(II)yrinate a,c-diamide from sirohydrochlorin (anaerobic route)
Step 10 of 10: cobyrinate a,c-diamide synthase (glutamine-hydrolyzing) (EC 6.3.5.11). Genes: cbiA (J2744_002300, A0A8J7RSA8)
  cob(II)yrinate + 2 L-glutamine + 2 ATP + 2 H2O = cob(II)yrinate a,c diamide + 2 L-glutamate + 2 ADP + 2 phosphate + 2 H(+) [RHEA:26289]

Sub-pathway: adenosylcobalamin from cob(II)yrinate a,c-diamide
Step 7 of 7: adenosylcobinamide-GDP ribazoletransferase (EC 2.7.8.26). Genes: cobS (J2744_002298, A0A8J7RX25)
  alpha-ribazole 5'-phosphate + adenosylcob(III)inamide-GDP = adenosylcob(III)alamin 5'-phosphate + GMP + H(+) [RHEA:23560]
  alpha-ribazole + adenosylcob(III)inamide-GDP = adenosylcob(III)alamin + GMP + H(+) [RHEA:16049]

Not placed at a step:
Other members. Genes: cobD (J2744_002299, A0A8J7RES6), cobQ (J2744_002293, A0A8J7ULT1)
